secondary metabolism > sulfur-containing > glucosinolates > degradation
Physcomitrium patens, MapMan bin assignment (MapMan 3, cosmoss V1.6)

Identifier: 16.5.1.3
Parent bin: secondary metabolism > sulfur-containing > glucosinolates
Child terms with annotated genes: secondary metabolism > sulfur-containing > glucosinolates > degradation > myrosinase (10); secondary metabolism > sulfur-containing > glucosinolates > degradation > nitrilase (1)

secondary metabolism > sulfur-containing > glucosinolates > degradation > myrosinase (10):
Pp1s1_726V6.1, Pp1s114_133V6.3, Pp1s170_62V6.1, Pp1s114_133V6.1, Pp1s114_133V6.2, Pp1s9_78V6.1, Pp1s9_78V6.2, Pp1s39_162V6.1, Pp1s9_78V6.3, Pp1s137_79V6.1

secondary metabolism > sulfur-containing > glucosinolates > degradation > nitrilase (1):
- Pp1s167_88V6.1
